Trehalose biosynthesis in Thermopolyspora flexuosa

Class: Glycan biosynthesis. Proteins placed by automatic annotation (unreviewed entries).

Member: trehalose-phosphatase (EC 3.1.3.12). Genes: FHX40_5011 (A0A543IP80)
  alpha,alpha-trehalose 6-phosphate + H2O = alpha,alpha-trehalose + phosphate [RHEA:23420]
